A KEGG organism pathway
Organism: Stutzerimonas kunmingensis (Prokaryotes > Bacteria > other Gammaproteobacteria > Stutzerimonas)
Genes are placed on KEGG's reference pathway by orthology. The organism may not use every step.

Reaction sequence 1
1. UDP => dUDP. dUDP + Thioredoxin disulfide + H2O <=> Thioredoxin + UDP (R02018, EC 1.17.4.1). Catalysed by ribonucleoside-diphosphate reductase alpha chain: LW136_09150, LW136_21815; ribonucleoside-diphosphate reductase beta chain: LW136_09145.
2. dUDP <=> dUTP. ATP + dUDP <=> ADP + dUTP (R02331, EC 2.7.4.6). Catalysed by nucleoside-diphosphate kinase: ndk (LW136_06025).
3. dUTP => dUMP. dUTP + H2O <=> dUMP + Diphosphate (R02100, EC 3.6.1.23). Catalysed by dUTP diphosphatase: dut (LW136_19895).
4. dUMP => dTMP. dUMP + 5,10-Methylenetetrahydrofolate <=> Dihydrofolate + dTMP (R02101, EC 2.1.1.45). Catalysed by thymidylate synthase: LW136_20175.
5. dTMP => dTDP. ATP + dTMP <=> ADP + dTDP (R02094, EC 2.7.4.9). Catalysed by dTMP kinase: tmk (LW136_14710).
6. dTDP <=> dTTP. ATP + dTDP <=> ADP + dTTP (R02093, EC 2.7.4.6). Catalysed by nucleoside-diphosphate kinase: ndk.

Reaction sequence 2
1. UMP <=> UDP. ATP + UMP <=> ADP + UDP (R00158, EC 2.7.4.22). Catalysed by uridylate kinase: pyrH (LW136_08610).
2. UDP <=> UTP. ATP + UDP <=> ADP + UTP (R00156, EC 2.7.4.6). Catalysed by nucleoside-diphosphate kinase: ndk.
3. UTP => CTP. ATP + UTP + Ammonia <=> ADP + Orthophosphate + CTP (R00571, EC 6.3.4.2). Catalysed by CTP synthase: LW136_08690. Alternatively: ATP + UTP + L-Glutamine + H2O <=> ADP + Orthophosphate + CTP + L-Glutamate (R00573, EC 6.3.4.2). Catalysed by CTP synthase: LW136_08690.
4. CTP <=> CDP. ATP + CDP <=> ADP + CTP (R00570, EC 2.7.4.6). Catalysed by nucleoside-diphosphate kinase: ndk.

Reaction sequence 3
1. ADP => dADP. dADP + Thioredoxin disulfide + H2O <=> Thioredoxin + ADP (R02017, EC 1.17.4.1). Catalysed by ribonucleoside-diphosphate reductase alpha chain: LW136_09150, LW136_21815; ribonucleoside-diphosphate reductase beta chain: LW136_09145.
2. dADP => dATP. ATP + dADP <=> ADP + dATP (R01137, EC 2.7.4.6). Catalysed by nucleoside-diphosphate kinase: ndk.
3. New starting compound: GDP => dGDP. dGDP + Thioredoxin disulfide + H2O <=> GDP + Thioredoxin (R02019, EC 1.17.4.1). Catalysed by ribonucleoside-diphosphate reductase alpha chain: LW136_09150, LW136_21815; ribonucleoside-diphosphate reductase beta chain: LW136_09145.
4. dGDP => dGTP. ATP + dGDP <=> ADP + dGTP (R01857, EC 2.7.4.6). Catalysed by nucleoside-diphosphate kinase: ndk.
5. New starting compound: CDP => dCDP. dCDP + Thioredoxin disulfide + H2O <=> Thioredoxin + CDP (R02024, EC 1.17.4.1). Catalysed by ribonucleoside-diphosphate reductase alpha chain: LW136_09150, LW136_21815; ribonucleoside-diphosphate reductase beta chain: LW136_09145.
6. dCDP <=> dCTP. ATP + dCDP <=> ADP + dCTP (R02326, EC 2.7.4.6). Catalysed by nucleoside-diphosphate kinase: ndk.
7. New starting compound: UDP => dUDP. Reaction R02018 (LW136_09150, LW136_21815, LW136_09145), as in step 1 of reaction sequence 1.
8. dUDP <=> dUTP. Reaction R02331 (ndk), as in step 2 of reaction sequence 1.

Reaction sequence 4
1. Uracil => (Z)-3-Ureidoacrylate peracid. Uracil + Reduced FMN + Oxygen <=> (Z)-3-Ureidoacrylate peracid + FMN (R09936, EC 1.14.99.46). Catalysed by pyrimidine oxygenase: rutA (LW136_03325); flavin reductase: rutF (LW136_03300).
2. (Z)-3-Ureidoacrylate peracid => (Z)-3-Peroxyaminoacrylate. (Z)-3-Ureidoacrylate peracid + H2O <=> (Z)-3-Peroxyaminoacrylate + Carbamate (R09947, EC 3.5.1.110). Catalysed by ureidoacrylate peracid hydrolase: rutB (LW136_03320).
3. (Z)-3-Peroxyaminoacrylate <=> Aminoacrylate (R09982). Catalysed by aminoacrylate peracid reductase: rutC (LW136_03315).
4. Aminoacrylate => 3-Oxopropanoate. Aminoacrylate + H2O <=> 3-Oxopropanoate + Ammonia (R09983, EC 3.5.1.-). Catalysed by aminoacrylate hydrolase: rutD (LW136_03310).
5. 3-Oxopropanoate => 3-Hydroxypropanoate. 3-Hydroxypropanoate + NADP+ <=> 3-Oxopropanoate + NADPH + H+ (R09289, EC 1.1.1.-). Catalysed by 3-hydroxypropanoate dehydrogenase: LW136_03305.

Reaction sequence 5
1. L-Glutamine => Carbamoyl phosphate. 2 ATP + L-Glutamine + HCO3- + H2O <=> 2 ADP + Orthophosphate + L-Glutamate + Carbamoyl phosphate (R00575, EC 6.3.5.5). Catalysed by carbamoyl-phosphate synthase large subunit: carB (LW136_04635); carbamoyl-phosphate synthase small subunit: carA (LW136_04630).
2. Carbamoyl phosphate => N-Carbamoyl-L-aspartate. Carbamoyl phosphate + L-Aspartate <=> Orthophosphate + N-Carbamoyl-L-aspartate (R01397, EC 2.1.3.2). Catalysed by aspartate carbamoyltransferase catalytic subunit: LW136_01490.
3. N-Carbamoyl-L-aspartate <=> (S)-Dihydroorotate. (S)-Dihydroorotate + H2O <=> N-Carbamoyl-L-aspartate (R01993, EC 3.5.2.3). Catalysed by dihydroorotase: LW136_01485, pyrC (LW136_16275).
4. (S)-Dihydroorotate <=> Orotate. (S)-Dihydroorotate + Quinone <=> Orotate + Hydroquinone (R01868, EC 1.3.5.2). Catalysed by dihydroorotate dehydrogenase: LW136_11680, LW136_13455.
5. Orotate + 5-Phospho-alpha-D-ribose 1-diphosphate <=> Orotidine 5'-phosphate. Orotidine 5'-phosphate + Diphosphate <=> Orotate + 5-Phospho-alpha-D-ribose 1-diphosphate (R01870, EC 2.4.2.10). Catalysed by orotate phosphoribosyltransferase: pyrE (LW136_19920).
6. Orotidine 5'-phosphate => UMP. Orotidine 5'-phosphate <=> UMP + CO2 (R00965, EC 4.1.1.23). Catalysed by orotidine-5'-phosphate decarboxylase: pyrF (LW136_14605).

Further reactions
3-Ureidopropionate => beta-Alanine. 3-Ureidopropionate + H2O <=> beta-Alanine + CO2 + Ammonia (R00905, EC 3.5.1.6). Catalysed by beta-ureidopropionase / N-carbamoyl-L-amino-acid hydrolase: LW136_17865.
(R)-3-Ureidoisobutyrate => (R)-3-Amino-2-methylpropanoate. (R)-3-Ureidoisobutyrate + H2O <=> (R)-3-Amino-2-methylpropanoate + CO2 + Ammonia (R04666, EC 3.5.1.6). Catalysed by beta-ureidopropionase / N-carbamoyl-L-amino-acid hydrolase: LW136_17865.
Uracil => UMP. UMP + Diphosphate <=> Uracil + 5-Phospho-alpha-D-ribose 1-diphosphate (R00966, EC 2.4.2.9). Catalysed by uracil phosphoribosyltransferase: upp (LW136_05350); pyrimidine operon attenuation protein / uracil phosphoribosyltransferase: pyrR (LW136_01495).
UMP => Uridine. UMP + H2O <=> Uridine + Orthophosphate (R00963, EC 3.1.3.5). Catalysed by 5'/3'-nucleotidase: surE (LW136_08760).
UMP => Uracil. UMP + H2O <=> Uracil + D-Ribose 5-phosphate (R12955, EC 3.2.2.10). Catalysed by pyrimidine/purine-5'-nucleotide nucleosidase: ppnN (LW136_21800).
Uridine <=> Uracil. Uridine + Orthophosphate <=> Uracil + alpha-D-Ribose 1-phosphate (R01876, EC 2.4.2.2). Catalysed by purine/pyrimidine-nucleoside phosphorylase: LW136_10515.
dUMP => dUDP. ATP + dUMP <=> ADP + dUDP (R02098, EC 2.7.4.9). Catalysed by dTMP kinase: tmk.
dUMP => Deoxyuridine. dUMP + H2O <=> Deoxyuridine + Orthophosphate (R02102, EC 3.1.3.5). Catalysed by 5'/3'-nucleotidase: surE.
dTMP => Thymidine. dTMP + H2O <=> Thymidine + Orthophosphate (R01569, EC 3.1.3.5). Catalysed by 5'/3'-nucleotidase: surE.
dTMP => Thymine. dTMP + H2O <=> Thymine + 2-Deoxy-D-ribose 1-phosphate (R12956, EC 3.2.2.10). Catalysed by pyrimidine/purine-5'-nucleotide nucleosidase: ppnN.
Thymidine <=> Thymine + 2-Deoxy-D-ribose 1-phosphate. Thymidine + Orthophosphate <=> Thymine + 2-Deoxy-D-ribose 1-phosphate (R01570, EC 2.4.2.2). Catalysed by purine/pyrimidine-nucleoside phosphorylase: LW136_10515.
dTTP => dTMP. dTTP + H2O <=> dTMP + Diphosphate (R11323, EC 3.6.1.9, 3.6.1.-). Catalysed by nucleoside triphosphate diphosphatase: mazG (LW136_09365); nucleoside triphosphate pyrophosphatase: LW136_17180.
Ureidoacrylate => Aminoacrylate + Carbamate. Ureidoacrylate + H2O <=> Aminoacrylate + Carbamate (R09980, EC 3.5.1.110). Catalysed by ureidoacrylate peracid hydrolase: rutB.
UTP => UMP. UTP + H2O <=> UMP + Diphosphate (R00662, EC 3.6.1.9, 3.6.1.-). Catalysed by nucleoside triphosphate diphosphatase: mazG; nucleoside triphosphate pyrophosphatase: LW136_17180; UTP pyrophosphatase: LW136_22260.
UTP => dUTP. UTP + Formate <=> dUTP + CO2 + H2O (R11635, EC 1.1.98.6). Catalysed by ribonucleoside-triphosphate reductase (formate): LW136_15145.
CTP => CMP. CTP + H2O <=> CMP + Diphosphate (R00515, EC 3.6.1.9, 3.6.1.-). Catalysed by nucleoside triphosphate diphosphatase: mazG; nucleoside triphosphate pyrophosphatase: LW136_17180.
CMP => Cytosine. CMP + H2O <=> Cytosine + D-Ribose 5-phosphate (R00510, EC 3.2.2.10). Catalysed by pyrimidine/purine-5'-nucleotide nucleosidase: ppnN.
Cytosine => Uracil. Cytosine + H2O <=> Uracil + Ammonia (R00974, EC 3.5.4.1). Catalysed by cytosine/creatinine deaminase: codA (LW136_03475).
Cytosine <=> Cytidine. Cytidine + Orthophosphate <=> Cytosine + alpha-D-Ribose 1-phosphate (R02296, EC 2.4.2.2). Catalysed by purine/pyrimidine-nucleoside phosphorylase: LW136_10515.
CMP => Cytidine. CMP + H2O <=> Cytidine + Orthophosphate (R00511, EC 3.1.3.5). Catalysed by 5'/3'-nucleotidase: surE.
CMP <=> CDP. ATP + CMP <=> ADP + CDP (R00512, EC 2.7.4.25). Catalysed by CMP/dCMP kinase: cmk (LW136_13045).
dCMP => Deoxycytidine. dCMP + H2O <=> Deoxycytidine + Orthophosphate (R01664, EC 3.1.3.5). Catalysed by 5'/3'-nucleotidase: surE.
dCMP <=> dCDP. ATP + dCMP <=> ADP + dCDP (R01665, EC 2.7.4.25). Catalysed by CMP/dCMP kinase: cmk.
2'-Deoxy-5-hydroxymethylcytidine-5'-diphosphate => 2'-Deoxy-5-hydroxymethylcytidine-5'-triphosphate. 2'-Deoxy-5-hydroxymethylcytidine-5'-diphosphate + ATP <=> 2'-Deoxy-5-hydroxymethylcytidine-5'-triphosphate + ADP (R00139, EC 2.7.4.6). Catalysed by nucleoside-diphosphate kinase: ndk.
dCTP => dUTP. dCTP + H2O <=> dUTP + Ammonia (R02325, EC 3.5.4.13). Catalysed by dCTP deaminase: dcd (LW136_07525).
CTP => dCTP. CTP + Formate <=> dCTP + CO2 + H2O (R11636, EC 1.1.98.6). Catalysed by ribonucleoside-triphosphate reductase (formate): LW136_15145.
5-Methylcytosine => Thymine. 5-Methylcytosine + H2O <=> Thymine + Ammonia (R01411, EC 3.5.4.1). Catalysed by cytosine/creatinine deaminase: codA.
3'-UMP => Uridine. 3'-UMP + H2O <=> Uridine + Orthophosphate (R01877, EC 3.1.3.6). Catalysed by 5'/3'-nucleotidase: surE.
3'-CMP => Cytidine. 3'-CMP + H2O <=> Cytidine + Orthophosphate (R02370, EC 3.1.3.6). Catalysed by 5'/3'-nucleotidase: surE.

Name of this pathway: Pyrimidine metabolism - Stutzerimonas kunmingensis
KEGG pathway pkg00240
Class: Metabolism > Nucleotide metabolism

Modules complete in this genome
Pyrimidine ribonucleotide biosynthesis, UMP => UDP/UTP,CDP/CTP (M00052)
Deoxyribonucleotide biosynthesis, ADP/GDP/CDP/UDP => dATP/dGTP/dCTP/dUTP (M00053)
Pyrimidine deoxyribonucleotide biosynthesis, UDP => dTTP (M00938)
Pyrimidine degradation, uracil => 3-hydroxypropanoate (M00939)
